Organism: Mus caroli. Proteins placed by automatic annotation (unreviewed entries).

Sub-pathway: glutaryl-CoA from L-lysine
Step 1 of 6: saccharopine dehydrogenase (NADP(+), L-lysine-forming) (EC 1.5.1.8); saccharopine dehydrogenase (NAD(+), L-glutamate-forming) (EC 1.5.1.9). Genes: Aass (A0A6P5PWJ5)
  L-saccharopine + NADP(+) + H2O = L-lysine + 2-oxoglutarate + NADPH + H(+) [RHEA:19373]
  L-saccharopine + NAD(+) + H2O = (S)-2-amino-6-oxohexanoate + L-glutamate + NADH + H(+) [RHEA:24520]
Step 1 of 6: saccharopine dehydrogenase (NAD(+), L-glutamate-forming) (EC 1.5.1.9); saccharopine dehydrogenase (NADP(+), L-lysine-forming) (EC 1.5.1.8). Genes: Aass (A0A6P5PTY4)
  L-saccharopine + NAD(+) + H2O = (S)-2-amino-6-oxohexanoate + L-glutamate + NADH + H(+) [RHEA:24520]
  L-saccharopine + NADP(+) + H2O = L-lysine + 2-oxoglutarate + NADPH + H(+) [RHEA:19373]
Step 6 of 6: dihydrolipoyllysine-residue succinyltransferase (EC 2.3.1.61). Genes: Dlst (A0A6P5QSH1)
  N(6)-[(R)-dihydrolipoyl]-L-lysyl-[protein] + succinyl-CoA = N(6)-[(R)-S(8)-succinyldihydrolipoyl]-L-lysyl-[protein] + CoA [RHEA:15213]

Pathway: L-lysine degradation via saccharopine pathway (amino-acid degradation) in Mus caroli.
